Organism: Prasinoderma coloniale
Source: MapMan bin assignment (PLAZA 5.0)

Genes assigned to this bin (1):
- PRCOL_00001074

MapMan bin: Amino acid metabolism > degradation > lysine > D-2-hydroxyglutarate dehydrogenase
Identifier: 4.2.4.4
Parent bin: Amino acid metabolism > degradation > lysine
